Organism: Fusarium tjaetaba. Proteins placed by automatic annotation (unreviewed entries).

Member: deoxyhypusine monooxygenase (EC 1.14.99.29). Genes: LIA1 (FTJAE_6753, A0A8H5RJ97)
  [eIF5A protein]-deoxyhypusine + AH2 + O2 = [eIF5A protein]-hypusine + A + H2O [RHEA:14101]

Pathway: eIF5A hypusination (protein modification) in Fusarium tjaetaba.
